A KEGG organism pathway
Organism: Planctopirus ephydatiae (Prokaryotes > Bacteria > Planctomycetota > Planctopirus)
Genes are placed on KEGG's reference pathway by orthology. The organism may not use every step.

## Reactions
  L-Methionine => S-Adenosyl-L-methionine. Orthophosphate + Diphosphate + S-Adenosyl-L-methionine <=> ATP + L-Methionine + H2O (R00177, EC 2.5.1.6). Catalysed by S-adenosylmethionine synthetase: Spb1_22210, metK (Spb1_29990).
  3-Dehydroshikimate => 3,5-Dehydroshikimate. 3-Dehydroshikimate + NADP+ <=> 3,5-Dehydroshikimate + NADPH + H+ (R12885, EC 1.1.1.25). Catalysed by 3-dehydroquinate dehydratase / shikimate dehydrogenase: Spb1_23510, aroE (Spb1_26840).

## Compounds on the reference map, across all species
S-Adenosyl-L-methionine; Acetyl-CoA; Oxaloacetate; L-Aspartate; L-Methionine; Phosphoenolpyruvate; L-Tryptophan; L-Phenylalanine; L-Tyrosine; Malonyl-CoA; Anthranilate; Agmatine; p-Coumaroyl-CoA; Chorismate; Prephenate; Caffeoyl-CoA; Geranylgeranyl diphosphate; Feruloyl-CoA; trans-Cinnamate; trans,trans-Farnesyl diphosphate; Indole; Shikimate; Coniferyl alcohol; Squalene; Bergaptol; Xanthotoxol; (S)-2,3-Epoxysqualene; 1-O-Galloyl-beta-D-glucose; 3-(2-Hydroxyphenyl)propanoate; Gallate; Scopolin; Bergapten; Scopoletin; trans-2-Hydroxycinnamate; Xanthotoxin; Isopimpinellin; Dihydrocoumarin; 3-Dehydroshikimate; 5-Hydroxyxanthotoxin; Indoleglycerol phosphate; p-Coumaroylagmatine; Pentagalloylglucose; DIMBOA-glucoside; trans-beta-D-Glucosyl-2-hydroxycinnamate; Nicotianamine; (+)-Pinoresinol; cis-2-Hydroxycinnamate; cis-beta-D-Glucosyl-2-hydroxycinnamate; Coumarin; Zeaxanthin; Dronabinol; Cannabidiol; Gramine; Hordatine A; Hordatine B; Crocetin; Crocin; beta-Amyrin; Echinocystic acid; Ginsenoside Rg1; Quillaic acid; Angelicin; Esculetin; Fraxetin; Marmesin; Psoralen; Scoparone; Umbelliferone; Deoxypodophyllotoxin; Dihydroanhydropodorhizol; Lariciresinol; Matairesinol; Cannabidiolic acid; Podophyllotoxin; 3-Hydroxyindolin-2-one; Indolin-2-one; 2'-Deoxymugineic acid; 3''-Deamino-3''-oxonicotianamine; Mugineic acid; 3-Epihydroxymugineic acid; 3-Epihydroxy-2'-deoxymugineic acid; HBOA; DIBOA; DIBOA-glucoside; Picrocrocin; Safranal; Oleanolic acid; trans-Crocetin (beta-D-glucosyl) (beta-D-gentibiosyl) ester; TRIBOA-glucoside; Isoscopoletin; Osthenol; Demethylsuberosin; Secoisolariciresinol; Feruloylagmatine; (+)-Columbianetin; Crocetin dialdehyde; (3S)-3-Hydroxycyclocitral; Dammarenediol-II; beta-D-Glucosyl crocetin; Bis(beta-D-glucosyl) crocetin; beta-D-Gentiobiosyl crocetin; Cannabigerolate; 3,5,7-Trioxododecanoyl-CoA; 2,4-Dihydroxy-6-pentylbenzoate; (-)-Lariciresinol; (-)-Pinoresinol; (+)-Secoisolariciresinol; Ginsenoside Rb1; Protopanaxadiol; Protopanaxatriol; Ginsenoside Rd; Ginsenoside Rg3; Ginsenoside F2; Ginsenoside F1; beta-Citraurin; Bursehernin; (-)-5'-Demethylyatein; Pluviatolide; 6-Hydroxyferuloyl-CoA; 3-(Aminomethyl)indole; (1H-Indol-3-yl)-N-methylmethanamine; Delta9-Tetrahydrocannabinolate; Sideretin; 2,4-Dihydroxycinnamoyl-CoA; Ginsenoside C-K; (20S)-Ginsenoside Rh2; Ginsenoside Rh1; Bergamottin; Epoxybergamottin; 6',7'-Dihydroxybergamottin; 3,5-Dehydroshikimate; 5,8-Dihydroxypsoralen; 8-Hydroxybergapten; 6,7,8-Trihydroxycoumarin; Quillaic acid 3-O-beta-D-glucuronide; Quillaic acid 3-O-beta-D-galactosyl-1,2-beta-D-glucuronide; Quillaic acid 3-O-beta-D-xylosyl-1,3-(beta-D-galactosyl-1,2)-beta-D-glucuronide; Quillaic acid 3-O-alpha-L-rhamnosyl-1,3-(beta-D-galactosyl-1,2)-beta-D-glucuronide; Quillaic acid 3-O-beta-D-xylosyl-1,3-(beta-D-galactosyl-1,2)-beta-D-glucuronide-28-O-beta-D-fucoside; Quillaic acid 3-O-alpha-L-rhamnosyl-1,3-(beta-D-galactosyl-1,2)-beta-D-glucuronide-28-O-beta-D-fucoside; Quillaic acid 3-O-beta-D-xylosyl-1,3-(beta-D-galactosyl-1,2)-beta-D-glucuronide-28-O-alpha-L-rhamnosyl-1,2-beta-D-fucoside; Quillaic acid 3-O-alpha-L-rhamnosyl-1,3-(beta-D-galactosyl-1,2)-beta-D-glucuronide-28-O-alpha-L-rhamnosyl-1,2-beta-D-fucoside; Quillaic acid 3-O-beta-D-xylosyl-1,3-(beta-D-galactosyl-1,2)-beta-D-glucuronide-28-O-beta-D-xylosyl-1,4-alpha-L-rhamnosyl-1,2-beta-D-fucoside; Quillaic acid 3-O-alpha-L-rhamnosyl-1,3-(beta-D-galactosyl-1,2)-beta-D-glucuronide-28-O-beta-D-xylosyl-1,4-alpha-L-rhamnosyl-1,2-beta-D-fucoside; Quillaic acid 3-O-beta-D-xylosyl-1,3-(beta-D-galactosyl-1,2)-beta-D-glucuronide-28-O-beta-D-xylosyl-1,3-beta-D-xylosyl-1,4-alpha-L-rhamnosyl-1,2-beta-D-fucoside; Quillaic acid 3-O-alpha-L-rhamnosyl-1,3-(beta-D-galactosyl-1,2)-beta-D-glucuronide-28-O-beta-D-xylosyl-1,3-beta-D-xylosyl-1,4-alpha-L-rhamnosyl-1,2-beta-D-fucoside; Quillaic acid 3-O-beta-D-xylosyl-1,3-(beta-D-galactosyl-1,2)-beta-D-glucuronide-28-O-beta-D-apiosyl-1,3-beta-D-xylosyl-1,4-alpha-L-rhamnosyl-1,2-beta-D-fucoside; Quillaic acid 3-O-alpha-L-rhamnosyl-1,3-(beta-D-galactosyl-1,2)-beta-D-glucuronide-28-O-beta-D-apiosyl-1,3-beta-D-xylosyl-1,4-alpha-L-rhamnosyl-1,2-beta-D-fucoside; Quillaic acid 3-O-beta-D-xylosyl-1,3-(beta-D-galactosyl-1,2)-beta-D-glucuronide 28-O-beta-D-apiosyl-1,3-beta-D-xylosyl-1,4-(beta-D-glucosyl-1,3)-alpha-L-rhamnosyl-1,2-(alpha-L-rhamnosyl-1,3)-4-O-acetyl-beta-D-fucoside

The pathway described above: Biosynthesis of various plant secondary metabolites - Planctopirus ephydatiae
KEGG pathway peh00999
Class: Metabolism > Biosynthesis of other secondary metabolites

## Related pathways
  Glycolysis / Gluconeogenesis; Citrate cycle (TCA cycle); Cysteine and methionine metabolism; Phenylalanine, tyrosine and tryptophan biosynthesis; Terpenoid backbone biosynthesis
